Organism: Frigoriglobus tundricola PL17, genome GCF_013128195.2 (Planctomycetota); 20 of 21 orthologous groups of one pathway present.

- RpsA, Ribosomal protein S1 (COG0539): FTUN_RS21880 (WP_171472707.1, 621 aa), FTUN_RS31145 (WP_171474320.1, 547 aa)
- RpsB, Ribosomal protein S2 (COG0052): FTUN_RS04510 (WP_171469683.1, 296 aa)
- RpsC, Ribosomal protein S3 (COG0092): FTUN_RS22835 (WP_171472875.1, 252 aa)
- RpsD, Ribosomal protein S4 or related protein (COG0522): FTUN_RS17770 (WP_171472006.1, 212 aa)
- RpsE, Ribosomal protein S5 (COG0098): FTUN_RS22890 (WP_171472884.1, 171 aa)
- RpsF, Ribosomal protein S6 (COG0360): FTUN_RS07985 (WP_171470298.1, 171 aa)
- RpsG, Ribosomal protein S7 (COG0049): FTUN_RS32605 (WP_171474574.1, 158 aa)
- RpsH, Ribosomal protein S8 (COG0096): FTUN_RS22875 (WP_171472881.1, 152 aa)
- RpsJ, Ribosomal protein S10 (COG0051): FTUN_RS22805 (WP_171472869.1, 110 aa)
- RpsK, Ribosomal protein S11 (COG0100): FTUN_RS17765 (WP_171472005.1, 126 aa)
- RpsL, Ribosomal protein S12 (COG0048): FTUN_RS32600 (WP_171474573.1, 124 aa)
- RpsM, Ribosomal protein S13 (COG0099): FTUN_RS17760 (WP_171472004.1, 126 aa)
- RpsN, Ribosomal protein S14 (COG0199): FTUN_RS42295 (WP_171472880.1, 86 aa)
- RpsO, Ribosomal protein S15P/S13E (COG0184): FTUN_RS12270 (WP_171471048.1, 89 aa)
- RpsP, Ribosomal protein S16 (COG0228): FTUN_RS00765 (WP_227254693.1, 113 aa)
- RpsQ, Ribosomal protein S17 (COG0186): FTUN_RS22850 (WP_171472877.1, 125 aa)
- RpsR, Ribosomal protein S18 (COG0238): FTUN_RS33035 (WP_171474650.1, 80 aa)
- RpsS, Ribosomal protein S19 (COG0185): FTUN_RS22825 (WP_171472873.1, 94 aa)
- RpsT, Ribosomal protein S20 (COG0268): FTUN_RS04500 (WP_171469681.1, 93 aa)
- RpsU, Ribosomal protein S21 (COG0828): FTUN_RS01305 (WP_171469123.1, 72 aa), FTUN_RS01470 (WP_171469151.1, 66 aa), FTUN_RS13420 (WP_171471235.1, 72 aa)
Not found in this genome: RpsI (COG0103)

Pathway or system: Ribosome 30S subunit.
